Fatty acid activation in Streptomyces albus subsp albus NRRL B 1811
Subsystem of EMBL GEMs Streptomyces albus subsp albus NRRL B 1811, a genome-scale metabolic model of Streptomyces albus subsp albus NRRL B 1811. It holds 6 reactions and 6 genes.
The model file names no subsystems; reactions are grouped by the subsystem or pathway that their identifiers have in BiGG, VMH, KEGG or MetaCyc, so a group may be only a fragment of its pathway.

1. Fatty acid  CoA ligase  hexadecanoate (FACOAL160), EC 6.2.1.3
   ATP + Coenzyme A + Hexadecanoate (n-C16:0) -> AMP + Palmitoyl-CoA (n-C16:0CoA) + Diphosphate  (cytosol)
   Genes: NR995_RS26470 or NR995_RS24740 or NR995_RS04190 or WP_031176208.1 or WP_031176275.1 or WP_063830998.1

2. Fatty acid  CoA ligase  hexadecenoate (FACOAL161)
   ATP + Coenzyme A + Hexadecenoate (n-C16:1) -> AMP + Hexadecenoyl-CoA (n-C16:1CoA) + Diphosphate  (cytosol)
   Genes: NR995_RS26470 or NR995_RS24740 or NR995_RS04190 or WP_063830998.1

3. Fatty acid  CoA ligase  octadecanoate (FACOAL180), EC 6.2.1.3
   ATP + Coenzyme A + Octadecanoate (n-C18:0) -> AMP + Diphosphate + Stearoyl-CoA (n-C18:0CoA)  (cytosol)
   Genes: NR995_RS24740

4. Fatty acid  CoA ligase  octadecenoate (FACOAL181)
   ATP + Coenzyme A + Octadecenoate (n-C18:1) -> AMP + Octadecenoyl-CoA (n-C18:1CoA) + Diphosphate  (cytosol)
   Genes: NR995_RS26470 or NR995_RS24740 or NR995_RS04190 or WP_063830998.1

5. Fatty-acid--CoA ligase (FACOAL200)
   ATP + Coenzyme A + Arachidic acid -> AMP + Diphosphate + Arachidyl coenzyme A  (cytosol)
   Genes: NR995_RS24740

6. Fatty-acid--CoA ligase (octanoate) (FACOAL80), EC 6.2.1.3
   ATP + Coenzyme A + Octanoate (n-C8:0) -> AMP + Octanoyl-CoA (n-C8:0CoA) + Diphosphate  (cytosol)
   Genes: NR995_RS24740

Genes: NR995_RS26470, NR995_RS24740, NR995_RS04190, WP_031176208.1, WP_031176275.1, WP_063830998.1